A KEGG organism pathway
Organism: Candidatus Blochmannia vicinus (nom. nud.) (Prokaryotes > Bacteria > Enterobacteria > Blochmanniella)
The steps and any description are KEGG's general ones. This genome's genes are matched to them by orthology.

Genes:
M9408_00725: D-alanine--D-alanine ligase [K01921; EC 6.3.2.4]
murF (M9408_02270): UDP-N-acetylmuramoyl-tripeptide--D-alanyl-D-alanine ligase [K01929; EC 6.3.2.10]
mraY (M9408_02275): phospho-N-acetylmuramoyl-pentapeptide-transferase [K01000; EC 2.7.8.13]
murG (M9408_02290): undecaprenyldiphospho-muramoylpentapeptide beta-N-acetylglucosaminyltransferase [K02563; EC 2.4.1.227]

The pathway described above: Vancomycin resistance - Candidatus Blochmannia vicinus (nom. nud.)
KEGG pathway bvx01502
Class: Human Diseases > Drug resistance: antimicrobial
